# Protein homeostasis > ubiquitin-proteasome system > membrane-associated protein degradation > ER-associated protein degradation (ERAD) > substrate extraction > membrane protein retrotranslocase (DFM1)

Organism: Trochodendron aralioides
Source: MapMan bin assignment (PLAZA 5.0)

Genes assigned to this bin (9):
TAR383G0511 TAR624G0909 TAR626G1207 TAR627G0306 TAR629G0202 TAR629G0607 TAR629G1457 TAR636G0281 TAR676G0002

Identifier: 19.2.4.2.2.2
Parent bin: Protein homeostasis > ubiquitin-proteasome system > membrane-associated protein degradation > ER-associated protein degradation (ERAD) > substrate extraction
